Biosynthesis of antibiotics in Eremothecium sinecaudum (part 2 of 2)
Subsystem of Eremothecium_sinecaudum (Yeast-Species-GEMs, models), a genome-scale metabolic model of Eremothecium sinecaudum. It holds 247 reactions and 160 genes.

- 2 acetyl-CoA <=> acetoacetyl-CoA + CoA in the mitochondrion. acetyl-CoA C-acetyltransferase (EC 2.3.1.9), encoded by A0A0X8HRE7_9SACH.
- acetoacetyl-CoA + acetyl-CoA + H2O => 3-hydroxy-3-methylglutaryl-CoA + CoA + H+ in the mitochondrion. hydroxymethylglutaryl CoA synthase (EC 2.3.3.10), encoded by A0A0X8HU50_9SACH.
- acetyl-CoA + H2O + oxaloacetate => citrate + CoA + H+ in the mitochondrion. citrate synthase (EC 2.3.3.1), encoded by A0A120K2L6_9SACH.
- citrate <=> cis-aconitate + H2O in the mitochondrion. citrate to cis-aconitate(3-) (EC 4.2.1.3), encoded by A0A109UYG4_9SACH.
- cis-aconitate + H2O <=> isocitrate in the mitochondrion. cis-aconitate(3-) to isocitrate (EC 4.2.1.3), encoded by A0A109UYG4_9SACH.
- isocitrate + NAD => 2-oxoglutarate + CO2 + NADH in the mitochondrion. isocitrate dehydrogenase (NAD+) (EC 1.1.1.41), encoded by A0A109UZ47_9SACH and A0A109V0J8_9SACH.
- 2-oxoglutarate + erythro-4-hydroxy-L-glutamic acid => 4-hydroxy-2-oxoglutarate + L-glutamate in the mitochondrion. L-erythro-4-hydroxyglutamate:2-oxoglutarate aminotransferase (EC 2.6.1.1), encoded by A0A125RDX8_9SACH.
- 2-oxoglutarate + L-valine <=> 3-methyl-2-oxobutanoate + L-glutamate in the mitochondrion. valine transaminase, mitochondiral (EC 2.6.1.42), encoded by A0A0X8HUY9_9SACH.
- 2-oxoglutarate + H+ + lipoamide => CO2 + S(8)-succinyldihydrolipoamide in the mitochondrion. oxoglutarate dehydrogenase (lipoamide) (EC 1.2.4.2, 1.8.1.4, 2.3.1.61), encoded by A0A109UWQ3_9SACH and A0A0X8HRS7_9SACH and A0A120K1S2_9SACH.
- CoA + S(8)-succinyldihydrolipoamide => dihydrolipoamide + succinyl-CoA in the mitochondrion. oxoglutarate dehydrogenase (dihydrolipoamide S-succinyltransferase) (EC 1.2.4.2, 1.8.1.4, 2.3.1.61), encoded by A0A109UWQ3_9SACH and A0A0X8HRS7_9SACH and A0A120K1S2_9SACH.
- dihydrolipoamide + NAD => H+ + lipoamide + NADH in the mitochondrion. glycine-cleavage complex (lipoamide) (EC 1.2.4.2, 1.4.4.2, 1.8.1.4, 2.1.2.10, 2.3.1.61), encoded by A0A109UWQ3_9SACH and A0A0X8HRS7_9SACH and A0A120K1S2_9SACH.
- ADP + phosphate + succinyl-CoA => ATP + CoA + succinate in the mitochondrion. succinate-CoA ligase (ADP-forming) (EC 6.2.1.5), encoded by A0A0X8HRV1_9SACH and A0A120K2M5_9SACH.
- succinate + ubiquinone-6 <=> fumarate + ubiquinol-6 in the mitochondrion. succinate dehydrogenase (ubiquinone-6) (EC 1.3.5.1), encoded by AW171_hschr2831 [A0A120K154_9SACH] and A0A0X8HWF2_9SACH and A0A0X8HT74_9SACH.
- fumarate + H2O <=> (S)-malate in the mitochondrion. fumarase (EC 4.2.1.2), encoded by A0A0X8HRK6_9SACH.
- (S)-malate + NAD <=> H+ + NADH + oxaloacetate in the mitochondrion. malate dehydrogenase (EC 1.1.1.37), encoded by A0A0X8HS93_9SACH.
- 2-oxoglutarate + acetyl-CoA + H2O => CoA + H+ + homocitrate in the mitochondrion. homocitrate synthase (EC 2.3.3.14), encoded by A0A0X8HRH2_9SACH.
- homocitrate <=> but-1-ene-1,2,4-tricarboxylic acid + H2O in the mitochondrion. 2-methylcitrate dehydratase (EC 4.2.1.36), encoded by A0A0X8HT56_9SACH.
- but-1-ene-1,2,4-tricarboxylic acid + H2O <=> homoisocitrate in the mitochondrion. homoacontinate hydratase (EC 4.2.1.36), encoded by A0A109UYG4_9SACH or A0A0X8HT56_9SACH.
- homoisocitrate + NAD => 2-oxoadipic acid + CO2 + H+ + NADH in the mitochondrion. homoisocitrate dehydrogenase (EC 1.1.1.87), encoded by A0A0X8HSA5_9SACH.
- isocitrate + NADP(+) => 2-oxoglutarate + CO2 + NADPH in the mitochondrion. isocitrate dehydrogenase (EC 1.1.1.42), encoded by A0A0X8HR56_9SACH or A0A0X8HRE4_9SACH.
- H2O + indol-3-ylacetaldehyde + NADP(+) => 2 H+ + indole-3-acetate + NADPH in the mitochondrion. aldehyde dehydrogenase (indole-3-acetaldehyde, NADP) (EC 1.2.1.5), encoded by A0A0X8HR92_9SACH.
- adenosine 3',5'-bismonophosphate + H2O => AMP + phosphate in the cytoplasm. 3',5'-bisphosphate nucleotidase (EC 3.1.3.7), encoded by A0A120K2N8_9SACH.
- H+ + 2 pyruvate => 2-acetyllactic acid + CO2 in the mitochondrion. acetolactate synthase (EC 2.2.1.6), encoded by (A0A0X8HRC3_9SACH and A0A109V045_9SACH) or A0A109V045_9SACH.
- 2-acetyllactic acid + H+ + NADPH => (R)-2,3-dihydroxy-3-methylbutanoate + NADP(+) in the mitochondrion. acetohydroxy acid isomeroreductase (EC 1.1.1.86), encoded by A0A109UZP0_9SACH.
- (R)-2,3-dihydroxy-3-methylbutanoate => 3-methyl-2-oxobutanoate + H2O in the mitochondrion. dihydroxy-acid dehydratase (2,3-dihydroxy-3-methylbutanoate) (EC 4.2.1.9), encoded by A0A120K0U6_9SACH.
- 3-oxooctadecanoyl-CoA + CoA => acetyl-CoA + palmitoyl-CoA in the peroxisome. acetyl-CoA C-acyltransferase (palmitoyl-CoA) (EC 2.3.1.16), encoded by A0A0X8HWX1_9SACH.
- acetyl-CoA + H2O + oxaloacetate => citrate + CoA + H+ in the peroxisome. citrate synthase, peroxisomal (EC 2.3.3.16), encoded by A0A120K2L6_9SACH.
- 3-oxohexacosanoyl-CoA + CoA => acetyl-CoA + tetracosanoyl-CoA in the peroxisome. acetyl-CoA C-acyltransferase (tetracosanoyl-CoA) (EC 2.3.1.16), encoded by A0A0X8HWX1_9SACH.
- 3-oxopalmitoyl-CoA + CoA => acetyl-CoA + myristoyl-CoA in the peroxisome. acetyl-CoA C-acyltransferase (myristoyl-CoA) (EC 2.3.1.16), encoded by A0A0X8HWX1_9SACH.
- 3-oxotetradecanoyl-CoA + CoA => acetyl-CoA + lauroyl-CoA in the peroxisome. acetyl-CoA C-acyltransferase (lauroyl-CoA) (EC 2.3.1.16), encoded by A0A0X8HWX1_9SACH.
- 3-oxodecanoyl-CoA + CoA => acetyl-CoA + octanoyl-CoA in the peroxisome. acetyl-CoA C-acyltransferase (octanoyl-CoA) (EC 2.3.1.16), encoded by A0A0X8HWX1_9SACH.
- 3-oxolauroyl-CoA + CoA => acetyl-CoA + decanoyl-CoA in the peroxisome. acetyl-CoA C-acyltransferase (decanoyl-CoA) (EC 2.3.1.16), encoded by A0A0X8HWX1_9SACH.
- acetate + ATP + CoA => acetyl-CoA + AMP + diphosphate in the nucleus. acetyl-CoA synthetase nuclear (EC 6.2.1.1), encoded by A0A120K263_9SACH or A0A109UWZ2_9SACH.
- 2-oxoglutarate + acetyl-CoA + H2O => CoA + H+ + homocitrate in the nucleus. homocitrate synthase (EC 2.3.3.14), encoded by A0A0X8HRH2_9SACH.
- AMP + H+ + H2O => ammonium + IMP in the cytoplasm. adenosine monophosphate deaminase (EC 3.5.4.6), encoded by A0A0X8HWV8_9SACH.
- AMP + ATP => 2 ADP in the cytoplasm. adenylate kinase (EC 2.7.4.3), encoded by A0A0X8HV61_9SACH or ADK1 [A0A0X8HWX9_9SACH].
- adenylo-succinate <=> AMP + fumarate in the cytoplasm. adenylosuccinate lyase (EC 4.3.2.2), encoded by A0A109UX25_9SACH.
- (N(omega)-L-arginino)succinic acid <=> fumarate + L-arginine in the cytoplasm. argininosuccinate lyase (EC 4.3.2.1), encoded by A0A109V016_9SACH.
- fumarate + H2O <=> (S)-malate in the cytoplasm. fumarase, cytoplasmic (EC 4.2.1.2), encoded by A0A0X8HRK6_9SACH.
- H2O + L-arginine => ornithine + urea in the cytoplasm. arginase (EC 3.5.3.1), encoded by A0A109UY09_9SACH.
- carbamoyl phosphate + ornithine => H+ + L-citrulline + phosphate in the cytoplasm. ornithine carbamoyltransferase (EC 2.1.3.3), encoded by A0A120K1F7_9SACH.
- ATP + L-aspartate + L-citrulline <=> (N(omega)-L-arginino)succinic acid + AMP + diphosphate + H+ in the cytoplasm. argininosuccinate synthase (EC 6.3.4.5), encoded by A0A120K181_9SACH.
- H+ + ornithine => CO2 + putrescine in the cytoplasm. ornithine decarboxylase (EC 4.1.1.17), encoded by A0A109UYY5_9SACH.
- acetaldehyde + H+ + NADH => ethanol + NAD in the mitochondrion. mitochondrial alcohol dehydrogenase (EC 1.1.1.1), encoded by A0A120K106_9SACH or AW171_hschr84922 [A0A109V139_9SACH].
- 2-methylbutanal + H+ + NADH => 2-methylbutanol + NAD in the mitochondrion. aldehyde dehydrogenase (2-methylbutanol, NAD) (EC 1.1.1.1), encoded by A0A120K106_9SACH or AW171_hschr84922 [A0A109V139_9SACH].
- H+ + NADH + phenylacetaldehyde => 2-phenylethanol + NAD in the cytoplasm. aldehyde dehydrogenase (2-phenylethanol, NAD) (EC 1.1.1.-, 1.1.1.1, 1.1.1.284), encoded by A0A120K106_9SACH or AW171_hschr84922 [A0A109V139_9SACH] or A0A0X8HV18_9SACH.
- H+ + NADH + phenylacetaldehyde => 2-phenylethanol + NAD in the mitochondrion. aldehyde dehydrogenase (2-phenylethanol, NAD) (EC 1.1.1.1), encoded by A0A120K106_9SACH or AW171_hschr84922 [A0A109V139_9SACH].
- acetaldehyde + H2O + NAD => acetate + 2 H+ + NADH in the mitochondrion. aldehyde dehydrogenase (acetylaldehyde, NAD) (EC 1.2.1.5), encoded by A0A0X8HR92_9SACH.
- H2O + indol-3-ylacetaldehyde + NAD => 2 H+ + indole-3-acetate + NADH in the mitochondrion. aldehyde dehydrogenase (indole-3-acetaldehyde, NAD) (EC 1.2.1.5), encoded by A0A0X8HR92_9SACH.
- 3-methylbutanal + H+ + NADH => isoamylol + NAD in the mitochondrion. aldehyde dehydrogenase (isoamyl alcohol, NAD) (EC 1.1.1.1), encoded by A0A120K106_9SACH or AW171_hschr84922 [A0A109V139_9SACH].
- H+ + isobutyraldehyde + NADH => isobutanol + NAD in the mitochondrion. aldehyde dehydrogenase (isobutyl alcohol, NAD) (EC 1.1.1.1), encoded by A0A120K106_9SACH or AW171_hschr84922 [A0A109V139_9SACH].
- H+ + indol-3-ylacetaldehyde + NADH => NAD + tryptophol in the mitochondrion. aldehyde dehydrogenase (tryptophol, NAD) (EC 1.1.1.1), encoded by A0A120K106_9SACH or AW171_hschr84922 [A0A109V139_9SACH].
- 4-aminobutanal + H2O + NAD => gamma-aminobutyrate + 2 H+ + NADH in the mitochondrion. Aminobutyraldehyde dehydrogenase (EC 1.2.1.5), encoded by A0A0X8HR92_9SACH.
- ATP + L-aspartate => 4-phospho-L-aspartate + ADP in the cytoplasm. aspartate kinase (EC 2.7.2.4), encoded by A0A0X8HRB7_9SACH.
- 4-phospho-L-aspartate + H+ + NADPH => L-aspartate 4-semialdehyde + NADP(+) + phosphate in the cytoplasm. aspartate-semialdehyde dehydrogenase (EC 1.2.1.11), encoded by A0A109UX83_9SACH.
- H+ + L-aspartate 4-semialdehyde + NADH => L-homoserine + NAD in the cytoplasm. homoserine dehydrogenase (NADH) (EC 1.1.1.3), encoded by A0A0X8HT38_9SACH.
- H+ + L-aspartate 4-semialdehyde + NADPH => L-homoserine + NADP(+) in the cytoplasm. homoserine dehydrogenase (NADP) (EC 1.1.1.3), encoded by A0A0X8HT38_9SACH.
- 4alpha-methylzymosterol + H+ + NADPH + oxygen => H2O + NADP(+) + zymosterol intermediate 1a in the cytoplasm. C-4 methyl sterol oxidase (EC 1.14.13.72), encoded by A0A120K0P6_9SACH.
- H+ + NADPH + oxygen + zymosterol intermediate 1a => 2 H2O + NADP(+) + zymosterol intermediate 1b in the cytoplasm. C-4 methyl sterol oxidase (EC 1.14.13.72), encoded by A0A120K0P6_9SACH.
- H+ + NADPH + oxygen + zymosterol intermediate 1b => H2O + NADP(+) + zymosterol intermediate 1c in the cytoplasm. C-4 methyl sterol oxidase (EC 1.14.13.72), encoded by A0A120K0P6_9SACH.
- ergosta-5,7,22,24(28)-tetraen-3beta-ol + H+ + NADPH => ergosterol + NADP(+) in the endoplasmic reticulum. C-s24 sterol reductase (EC 1.3.1.71), encoded by A0A120K2Q3_9SACH.
- 4-hydroxybenzoate + nonaprenyl diphosphate <=> diphosphate + 2 H+ + nonaprenyl 4-hydroxybenzoate in the cytoplasm. CAAX farnesyltransferase (EC 2.5.1.58), encoded by A0A0X8HUM4_9SACH and A0A109UZW1_9SACH.
- 2 hydrogen peroxide => 2 H2O + oxygen in the peroxisome. catalase (EC 1.11.1.6), encoded by A0A0X8HW29_9SACH.
- citrate <=> cis-aconitate + H2O in the cytoplasm. citrate to cis-aconitate(3-), cytoplasmic (EC 4.2.1.3), encoded by A0A109UYG4_9SACH.
- cis-aconitate + H2O <=> isocitrate in the cytoplasm. cis-aconitate(3-) to isocitrate (EC 4.2.1.3), encoded by A0A109UYG4_9SACH.
- formaldehyde + glutathione + NAD => H+ + NADH + S-formylglutathione in the cytoplasm. formaldehyde dehydrogenase (EC 1.1.1.-, 1.1.1.1, 1.1.1.284), encoded by A0A0X8HV18_9SACH.
- L-serine + THF <=> 5,10-methylenetetrahydrofolate + H2O + L-glycine in the mitochondrion. glycine hydroxymethyltransferase (EC 2.1.2.1), encoded by A0A109UVA6_9SACH or A0A0X8HQP7_9SACH.
- ATP + D-fructose => ADP + D-fructose 6-phosphate + H+ in the cytoplasm. hexokinase (D-fructose:ATP) (EC 2.7.1.1), encoded by A0A0X8HVU3_9SACH.
- ATP + D-glucose => ADP + D-glucose 6-phosphate + H+ in the cytoplasm. hexokinase (D-glucose:ATP) (EC 2.7.1.1, 2.7.1.2), encoded by AW171_hschr31335 [A0A109UY77_9SACH] or A0A0X8HVU3_9SACH.
- D-glucose 6-phosphate <=> D-glucose 1-phosphate in the cytoplasm. phosphoglucomutase (EC 5.4.2.2), encoded by AW171_hschr2397 [A0A120K101_9SACH].
- D-glucose 1-phosphate + H+ + UTP <=> diphosphate + UDP-D-glucose in the cytoplasm. UTP-glucose-1-phosphate uridylyltransferase (EC 2.7.7.9), encoded by AW171_hschr74289 [A0A120K2Q2_9SACH].
- ATP + D-mannose => ADP + D-mannose 6-phosphate + H+ in the cytoplasm. hexokinase (D-mannose:ATP) (EC 2.7.1.1), encoded by A0A0X8HVU3_9SACH.
- D-mannose 1-phosphate <=> D-mannose 6-phosphate in the cytoplasm. phosphomannomutase (EC 5.4.2.8), encoded by A0A109UYP8_9SACH.
- 1-(2-carboxyphenylamino)-1-deoxy-D-ribulose 5-phosphate + H+ => 1-C-(indol-3-yl)glycerol 3-phosphate + CO2 + H2O in the cytoplasm. indole-3-glycerol-phosphate synthase (EC 4.1.1.48, 4.1.3.27), encoded by A0A0X8HUA9_9SACH.
- isocitrate + NADP(+) => 2-oxoglutarate + CO2 + NADPH in the peroxisome. isocitrate dehydrogenase (NADP+), peroxisomal (EC 1.1.1.42), encoded by A0A0X8HR56_9SACH or A0A0X8HRE4_9SACH.
- 2-oxoglutarate + L-aspartate <=> L-glutamate + oxaloacetate in the peroxisome. aspartate transaminase (EC 2.6.1.1), encoded by A0A0X8HUJ6_9SACH.
- 3-(4-hydroxyphenyl)pyruvate + L-glutamate => 2-oxoglutarate + L-tyrosine in the peroxisome. tyrosine transaminase (EC 2.6.1.1), encoded by A0A0X8HUJ6_9SACH.
- 2-oxoglutarate + erythro-4-hydroxy-L-glutamic acid => 4-hydroxy-2-oxoglutarate + L-glutamate in the peroxisome. L-erythro-4-hydroxyglutamate:2-oxoglutarate aminotransferase (EC 2.6.1.1), encoded by A0A0X8HUJ6_9SACH.
- ATP + CoA + itaconate <=> ADP + itaconyl-CoA + phosphate in the mitochondrion. itaconate-CoA ligase (ADP-forming) (EC 6.2.1.5), encoded by A0A0X8HRV1_9SACH and A0A120K2M5_9SACH.
- L-allothreonine => acetaldehyde + L-glycine in the cytoplasm. L-allo-threonine aldolase (EC 4.1.2.48), encoded by A0A0X8HTL0_9SACH.
- 1-pyrroline-3-hydroxy-5-carboxylic acid + 2 H+ + NADPH => L-proline + NADP(+) in the cytoplasm. L-hydroxyproline reductase (NADP) (EC 1.5.1.2), encoded by A0A0X8HW33_9SACH.
- L-threonine => 2-oxobutanoate + ammonium in the cytoplasm. L-threonine deaminase (EC 4.3.1.17, 4.3.1.19), encoded by A0A109UY57_9SACH.
- L-threonine => 2-oxobutanoate + ammonium in the mitochondrion. L-threonine deaminase (EC 4.3.1.19), encoded by A0A109UYD6_9SACH.
- 2-oxobutanoate + H+ + pyruvate => (S)-2-acetyl-2-hydroxybutanoate + CO2 in the mitochondrion. 2-aceto-2-hydroxybutanoate synthase (EC 2.2.1.6), encoded by (A0A0X8HRC3_9SACH and A0A109V045_9SACH) or A0A109V045_9SACH.
- (S)-2-acetyl-2-hydroxybutanoate + H+ + NADPH => (2R,3R)-2,3-dihydroxy-3-methylpentanoate + NADP(+) in the mitochondrion. ketol-acid reductoisomerase (2-aceto-2-hydroxybutanoate) (EC 1.1.1.86), encoded by A0A109UZP0_9SACH.
- (2R,3R)-2,3-dihydroxy-3-methylpentanoate => (S)-3-methyl-2-oxopentanoate + H2O in the mitochondrion. dihydroxy-acid dehydratase (2,3-dihydroxy-3-methylpentanoate) (EC 4.2.1.9), encoded by A0A120K0U6_9SACH.
- (S)-2,3-epoxysqualene => lanosterol in the cytoplasm. lanosterol synthase (EC 5.4.99.7), encoded by A0A109UY79_9SACH.
- 2 H+ + lanosterol + 3 NADPH + 3 oxygen => 4,4-dimethyl-5alpha-cholesta-8,14,24-trien-3beta-ol + formate + 4 H2O + 3 NADP(+) in the cytoplasm. cytochrome P450 lanosterol 14-alpha-demethylase (NADP) (EC 1.14.13.70, 1.6.2.4), encoded by A0A0X8HSC9_9SACH and NCP1 [A0A125RE21_9SACH].
- 4,4-dimethyl-5alpha-cholesta-8,14,24-trien-3beta-ol + H+ + NADPH => 14-demethyllanosterol + NADP(+) in the cytoplasm. C-14 sterol reductase (EC 1.3.1.70), encoded by A0A0X8HV65_9SACH.
- 14-demethyllanosterol + 3 H+ + 3 NADPH + 3 oxygen => 4beta-methylzymosterol-4alpha-carboxylic acid + 4 H2O + 3 NADP(+) in the cytoplasm. C-4 sterol methyl oxidase (4,4-dimethylzymosterol) (EC 1.14.13.72), encoded by A0A120K0P6_9SACH.
- 4beta-methylzymosterol-4alpha-carboxylic acid + NAD => 3-dehydro-4-methylzymosterol + CO2 + H+ + NADH in the cytoplasm. C-3 sterol dehydrogenase (4-methylzymosterol) (EC 1.1.1.170), encoded by A0A120K2L0_9SACH.
- malonyl-CoA + ACP1 <=> carboxyacetyl-ACP + CoA in the mitochondrion. malonyl-CoA-ACP transacylase (EC 2.3.1.39), encoded by A0A0X8HQ43_9SACH and A0A120K1V4_9SACH.
- ATP + dADP => ADP + dATP in the cytoplasm. nucleoside diphosphate kinase (EC 2.7.4.6), encoded by A0A0X8HSU1_9SACH.
- ATP + dCDP => ADP + dCTP in the cytoplasm. nucleoside diphosphate kinase (EC 2.7.4.6), encoded by A0A0X8HSU1_9SACH.
- ATP + dGDP => ADP + dGTP in the cytoplasm. nucleoside diphosphate kinase (EC 2.7.4.6), encoded by A0A0X8HSU1_9SACH.
- ATP + dTDP => ADP + dTTP in the cytoplasm. nucleoside diphosphate kinase (EC 2.7.4.6), encoded by A0A0X8HSU1_9SACH.
- ATP + GDP => ADP + GTP in the cytoplasm. nucleoside diphosphate kinase (EC 2.7.4.6), encoded by A0A0X8HSU1_9SACH.
- ATP + IDP => ADP + ITP in the cytoplasm. nucleoside diphosphate kinase (EC 2.7.4.6), encoded by A0A0X8HSU1_9SACH.
- ATP + dIDP <=> ADP + dITP in the cytoplasm. nucleoside diphosphate kinase (EC 2.7.4.6), encoded by A0A0X8HSU1_9SACH.
- ATP + dUDP <=> ADP + dUTP in the cytoplasm. nucleoside diphosphate kinase (EC 2.7.4.6), encoded by A0A0X8HSU1_9SACH.
- ATP + UDP => ADP + UTP in the cytoplasm. nucleoside-diphosphate kinase (ATP:UDP) (EC 2.7.4.6), encoded by A0A0X8HSU1_9SACH.
- H+ + N-acetyl-alpha-D-glucosamine 1-phosphate + UTP <=> diphosphate + UDP-N-acetyl-alpha-D-glucosamine in the cytoplasm. UDP-N-acetylglucosamine diphosphorylase (EC 2.7.7.23), encoded by A0A0X8HUM9_9SACH.
- N-acetyl-D-glucosamine 6-phosphate <=> N-acetyl-alpha-D-glucosamine 1-phosphate in the cytoplasm. phosphoacetylglucosamine mutase (EC 5.4.2.3), encoded by A0A0X8HRM4_9SACH.
- ATP + L-aspartate + phosphoribosyl-carboxy-aminoimidazole => 5'-phosphoribosyl-4-(N-succinocarboxamide)-5-aminoimidazole + ADP + H+ + phosphate in the cytoplasm. phosphoribosyl amino imidazolesuccinocarbozamide synthetase (EC 6.3.2.6), encoded by A0A125RE08_9SACH.
- 5'-phosphoribosyl-4-(N-succinocarboxamide)-5-aminoimidazole => AICAR + fumarate in the cytoplasm. adenylosuccinate lyase (AICAR) (EC 4.3.2.2), encoded by A0A109UX25_9SACH.
- 1-pyrroline-5-carboxylate + 2 H+ + NADPH => L-proline + NADP(+) in the cytoplasm. pyrroline-5-carboxylate reductase (EC 1.5.1.2), encoded by A0A0X8HW33_9SACH.
- CoA + NAD + pyruvate => acetyl-CoA + CO2 + NADH in the mitochondrion. pyruvate dehydrogenase (EC 1.2.4.1, 1.8.1.4, 2.3.1.12), encoded by A0A120K1W3_9SACH and A0A0X8HVB7_9SACH and A0A0X8HRS7_9SACH and A0A120K1D0_9SACH and A0A109UY64_9SACH.
- S-adenosyl-L-methionine + zymosterol => fecosterol + H+ + S-adenosyl-L-homocysteine in the cytoplasm. S-adenosyl-methionine delta-24-sterol-c-methyltransferase (EC 2.1.1.41), encoded by A0A0X8HUF0_9SACH.
- H+ + NADH + oxygen + squalene => (S)-2,3-epoxysqualene + H2O + NAD in the endoplasmic reticulum. squalene epoxidase (NAD) (EC 1.14.14.17), encoded by A0A120K2W4_9SACH.
- H+ + NADPH + oxygen + squalene => (S)-2,3-epoxysqualene + H2O + NADP(+) in the endoplasmic reticulum. squalene epoxidase (NADP) (EC 1.14.14.17), encoded by A0A120K2W4_9SACH.
- 2 farnesyl diphosphate + H+ + NADPH => 2 diphosphate + NADP(+) + squalene in the cytoplasm. squalene synthase (EC 2.5.1.21), encoded by A0A0X8HRU1_9SACH.
- ATP + H+ + sulphate => 5'-adenylyl sulfate + diphosphate in the cytoplasm. sulfate adenylyltransferase (EC 2.7.7.4), encoded by A0A109UXR0_9SACH.
- L-threonine => acetaldehyde + L-glycine in the cytoplasm. threonine aldolase (EC 4.1.2.48), encoded by A0A0X8HTL0_9SACH.
- H+ + NADPH + acetoacetyl-ACP => NADP(+) + 3-hydroxybutanoyl-ACP in the mitochondrion. 3-oxoacyl-ACP reductase (3-hydroxybutanoyl-ACP) (EC 1.1.1.100), encoded by A0A109UZ62_9SACH.
- H+ + NADPH + 3-oxo-hexanoyl-ACP => NADP(+) + 3-hydroxyhexanoyl-ACP in the mitochondrion. 3-oxoacyl-ACP reductase (3-hydroxyhexanoyl-ACP) (EC 1.1.1.100), encoded by A0A109UZ62_9SACH.
- H+ + NADPH + 3-oxo-octanoyl-ACP => NADP(+) + 3-hydroxyoctanoyl-ACP in the mitochondrion. 3-oxoacyl-ACP reductase (3-hydroxyoctanoyl-ACP) (EC 1.1.1.100), encoded by A0A109UZ62_9SACH.
- CoA + acetoacetyl-CoA => 2 acetyl-CoA in the peroxisome. acetyl-CoA C-acyltransferase (acetyl-CoA) (EC 2.3.1.16), encoded by A0A0X8HWX1_9SACH.
- CoA + 3-oxohexanoyl-CoA => acetyl-CoA + butanoyl-CoA in the peroxisome. acetyl-CoA C-acyltransferase (butanoyl-CoA) (EC 2.3.1.16), encoded by A0A0X8HWX1_9SACH.
- CoA + 3-oxooctanoyl-CoA => acetyl-CoA + hexanoyl-CoA in the peroxisome. acetyl-CoA C-acyltransferase (hexanoyl-CoA) (EC 2.3.1.16), encoded by A0A0X8HWX1_9SACH.
- CoA + 3-oxoicosanoyl-CoA => acetyl-CoA + stearoyl-CoA in the peroxisome. acetyl-CoA C-acyltransferase (stearoyl-CoA) (EC 2.3.1.16), encoded by A0A0X8HWX1_9SACH.
- CoA + 3-oxodocosanoyl-CoA => acetyl-CoA + icosanoyl-CoA in the peroxisome. acetyl-CoA C-acyltransferase (icosanoyl-CoA) (EC 2.3.1.16), encoded by A0A0X8HWX1_9SACH.
- CoA + 3-oxotetracosanoyl-CoA => acetyl-CoA + docosanoyl-CoA in the peroxisome. acetyl-CoA C-acyltransferase (docosanoyl-CoA) (EC 2.3.1.16), encoded by A0A0X8HWX1_9SACH.
- CoA + 3-oxo-cis-hexadec-9-enoyl-CoA => acetyl-CoA + cis-tetradec-7-enoyl-CoA in the peroxisome. acetyl-CoA C-acyltransferase (cis-tetradec-7-enoyl-CoA) (EC 2.3.1.16), encoded by A0A0X8HWX1_9SACH.
- CoA + 3-oxo-cis-tetradec-7-enoyl-CoA => acetyl-CoA + cis-dodec-5-enoyl-CoA in the peroxisome. acetyl-CoA C-acyltransferase (cis-dodec-5-enoyl-CoA) (EC 2.3.1.16), encoded by A0A0X8HWX1_9SACH.
- CoA + 3-oxo-cis-dodec-5-enoyl-CoA => acetyl-CoA + cis-dec-3-enoyl-CoA in the peroxisome. acetyl-CoA C-acyltransferase (cis-dec-3-enoyl-CoA) (EC 2.3.1.16), encoded by A0A0X8HWX1_9SACH.
- CoA + 3-oxo-cis-octadec-9-enoyl-CoA => acetyl-CoA + cis-hexadec-7-enoyl-CoA in the peroxisome. acetyl-CoA C-acyltransferase (cis-hexadec-7-enoyl-CoA) (EC 2.3.1.16), encoded by A0A0X8HWX1_9SACH.
- CoA + 3-oxo-cis-hexadec-7-enoyl-CoA => acetyl-CoA + cis-tetradec-5-enoyl-CoA in the peroxisome. acetyl-CoA C-acyltransferase (cis-tetradec-5-enoyl-CoA) (EC 2.3.1.16), encoded by A0A0X8HWX1_9SACH.
- CoA + 3-oxo-cis-tetradec-5-enoyl-CoA => acetyl-CoA + cis-dodec-3-enoyl-CoA in the peroxisome. acetyl-CoA C-acyltransferase (cis-dodec-3-enoyl-CoA) (EC 2.3.1.16), encoded by A0A0X8HWX1_9SACH.